Organism: Bipolaris oryzae ATCC 44560. Proteins placed by automatic annotation (unreviewed entries).

Sub-pathway: malonyl-CoA from acetyl-CoA
Step 1 of 1: biotin carboxylase (EC 6.3.4.14); acetyl-CoA carboxylase (EC 6.4.1.2). Genes: COCMIDRAFT_103126 (W6Z4P0)
  N(6)-biotinyl-L-lysyl-[protein] + hydrogencarbonate + ATP = N(6)-carboxybiotinyl-L-lysyl-[protein] + ADP + phosphate + H(+) [RHEA:13501]
  hydrogencarbonate + acetyl-CoA + ATP = malonyl-CoA + ADP + phosphate + H(+) [RHEA:11308]

Pathway: malonyl-CoA biosynthesis (lipid metabolism) in Bipolaris oryzae ATCC 44560.
